Organism: Bos taurus

Receptors in cell-cell communication lists:
1. FZD5: listed by ConnectomeDB2025; inferred from the human pair; PMID 28840375

Ligand: SFRP2